DNA strand Elongation

Organism: Medicago truncatula
Source: Plant Reactome R-MTR-9675823; GO: DNA strand elongation involved in DNA replication (GO:0006271)

Inferred computationally, by protein orthology, from the curated rice pathway; names of forms and residue numbers follow that pathway's proteins.

Part of: Synthesis of DNA
Child pathways:
- Lagging strand synthesis
- Leading strand synthesis

Genes (sub-pathways included) (18): LOC11408397, LOC11410926, LOC11414029, LOC11414806, LOC11433064, LOC11439551, LOC11441066, LOC25485573, LOC25485575, LOC25489857, LOC25490757, LOC25492173, LOC25493349, LOC25493662, LOC25495823, LOC25497284, gene42625, gene42627